Pathway: Ubiquinone and other terpenoid-quinone biosynthesis - Hoeflea alexandrii
KEGG pathway hoax00130
Organism: Hoeflea alexandrii (Prokaryotes > Bacteria > Alphaproteobacteria > Hoeflea)
Projected from a reference pathway through KEGG orthologs, so not all of it need apply to this organism.
Only part of this genome's gene assignments is listed here.
Class: Metabolism > Metabolism of cofactors and vitamins

Ubiquinone (UQ), also called coenzyme Q, and plastoquinone (PQ) are electron carriers in oxidative phosphorylation and photosynthesis, respectively. The quinoid nucleus of ubiquinone is derived from the shikimate pathway; 4-hydroxybenzoate is directly formed from chorismate in bacteria, while it can be formed from either chorismate or tyrosine in yeast. The following biosynthesis of terpenoid moiety involves reactions of prenylation, decarboxylation, and three hydroxylations alternating with three methylations. The order of these reactions are somewhat different between bacteria and yeast. Phylloquinone (vitamin K1), menaquinone (vitamin K2), and tocopherol (vitamin E) are fat-soluble vitamins. Phylloquinone is a compound present in all photosynthetic plants serving as a cofactor for photosystem I-mediated electron transport. Menaquinone is an obligatory component of the electron-transfer pathway in bacteria.

Reactions
* 4-Hydroxybenzoate + all-trans-Polyprenyl diphosphate => 4-Hydroxy-3-polyprenylbenzoate. all-trans-Polyprenyl diphosphate + 4-Hydroxybenzoate <=> 4-Hydroxy-3-polyprenylbenzoate + Diphosphate (R05000, EC 2.5.1.39). Catalysed by 4-hydroxybenzoate polyprenyltransferase: ubiA (ABWH89_19805).
* 2-Polyprenyl-6-hydroxyphenol => 2-Polyprenyl-6-methoxyphenol. 2-Polyprenyl-6-hydroxyphenol + S-Adenosyl-L-methionine <=> 2-Polyprenyl-6-methoxyphenol + S-Adenosyl-L-homocysteine (R08769, EC 2.1.1.222). Catalysed by 2-polyprenyl-6-hydroxyphenyl methylase / 3-demethylubiquinone-9 3-methyltransferase: ubiG (ABWH89_05520).
* 3-Demethylubiquinol => Ubiquinol. S-Adenosyl-L-methionine + 3-Demethylubiquinol <=> S-Adenosyl-L-homocysteine + Ubiquinol (R12657, EC 2.1.1.64). Catalysed by 2-polyprenyl-6-hydroxyphenyl methylase / 3-demethylubiquinone-9 3-methyltransferase: ubiG.
* 4-Hydroxybenzoyl-CoA => 4-Hydroxybenzoate. 4-Hydroxybenzoyl-CoA + H2O <=> 4-Hydroxybenzoate + CoA (R01301, EC 3.1.2.23). Catalysed by 4-hydroxybenzoyl-CoA thioesterase: ABWH89_12880.
